Pathway: Glutathione metabolism - Novibacillus thermophilus
KEGG pathway ntr00480
Organism: Novibacillus thermophilus (Prokaryotes > Bacteria > Bacilli > Novibacillus)
Genes are placed on KEGG's reference pathway by orthology. The organism may not use every step.
Class: Metabolism > Metabolism of other amino acids

Reactions
5-Oxoproline => L-Glutamate. ATP + 5-Oxoproline + 2 H2O <=> ADP + Orthophosphate + L-Glutamate (R00251, EC 3.5.2.9). Catalysed by 5-oxoprolinase (ATP-hydrolysing) subunit A: B0W44_17450.
Glutathione => Glutathione disulfide. Hydrogen peroxide + 2 Glutathione <=> Glutathione disulfide + 2 H2O (R00274, EC 1.11.1.9). Catalysed by glutathione peroxidase: B0W44_07345.
Glutathione => Cys-Gly + L-Glutamate. Glutathione + H2O <=> Cys-Gly + L-Glutamate (R00494, EC 3.4.19.13). Catalysed by gamma-glutamyltranspeptidase / glutathione hydrolase: B0W44_08525, B0W44_08545.
Glutathione + L-Amino acid => (5-L-Glutamyl)-L-amino acid + Cys-Gly. Glutathione + L-Amino acid <=> Cys-Gly + (5-L-Glutamyl)-L-amino acid (R01262, EC 2.3.2.2). Catalysed by gamma-glutamyltranspeptidase / glutathione hydrolase: B0W44_08525, B0W44_08545.
R-S-Glutathione => R-S-Cysteinylglycine + L-Glutamate. R-S-Glutathione + H2O <=> R-S-Cysteinylglycine + L-Glutamate (R03916, EC 2.3.2.2). Catalysed by gamma-glutamyltranspeptidase / glutathione hydrolase: B0W44_08525, B0W44_08545.
NADP+ => NADPH. Isocitrate + NADP+ <=> 2-Oxoglutarate + CO2 + NADPH + H+ (R00267, EC 1.1.1.42). Catalysed by isocitrate dehydrogenase: B0W44_03840.
NADP+ => NADPH. 6-Phospho-D-gluconate + NADP+ <=> D-Ribulose 5-phosphate + CO2 + NADPH + H+ (R01528, EC 1.1.1.44). Catalysed by 6-phosphogluconate dehydrogenase: B0W44_12195.

Compounds on the reference map, across all species
NADPH; NADP+; Acetyl-CoA; L-Glutamate; Glycine; Glutathione; Ascorbate; L-Ornithine; L-Cysteine; Glutathione disulfide; Putrescine; L-Amino acid; Spermidine; gamma-L-Glutamyl-L-cysteine; Spermine; RX; Cys-Gly; Cadaverine; 5-Oxoproline; Trypanothione; R-S-Glutathione; Trypanothione disulfide; Bis-gamma-glutamylcystine; (5-L-Glutamyl)-L-amino acid; Dehydroascorbate; S-Substituted L-cysteine; S-Substituted N-acetyl-L-cysteine; R-S-Cysteinylglycine; Glutathionylspermidine; Glutathionylspermine; Bis(glutathionyl)spermine; Bis(glutathionyl)spermine disulfide; Aminopropylcadaverine; Glutathionylaminopropylcadaverine; Homotrypanothione; Homotrypanothione disulfide; Tryparedoxin; Tryparedoxin disulfide

Related pathways
Arginine biosynthesis; Alanine, aspartate and glutamate metabolism; Cysteine and methionine metabolism; Taurine and hypotaurine metabolism; Cyanoamino acid metabolism
